One subsystem of 2690837.3 (emmamglass/ProbioticsAndWomensHealth), a genome-scale metabolic model of Eggerthella guodeyinii: 21 reactions and 24 genes.
The model file names no subsystems; reactions are grouped by the subsystem or pathway that their identifiers have in BiGG, VMH, KEGG or MetaCyc, so a group may be only a fragment of its pathway.
The model names genes by KEGG entries, such as ele:Elen_1080. These are probably homologs, not this organism's own genes.

reaction | equation | compartment | EC | gene rule | PMID
Tyrosine Transaminase | L-Tyrosine + 2-Oxoglutarate ⇌ p-hydroxyphenylpyruvate + L-Glutamate | cytosol | 2.6.1.1, 2.6.1.5, 2.6.1.57 | ele:Elen_1080 or tna:CTN_1319 or ele:Elen_0186 | -
R07501 | 2-Methyl-6-phytylquinol + S-Adenosyl-L-methionine → 2,3-Dimethyl-5-phytylquinol + S-Adenosyl-homocysteine + H+ | cytosol | 2.1.1.-, 2.1.1.295 | scar:DWB96_02690 | -
R05614 | 2-Octaprenyl-3-methyl-5-hydroxy-6-methoxy-1,4-benzoquinone + S-Adenosyl-L-methionine ⇌ Ubiquinone-8 + S-Adenosyl-homocysteine + 3 H+ | cytosol | 2.1.1.64 | roo:G5S37_12930 or rbn:RBXJA2T_16537 or deh:cbdbA631 | -
S-Adenosyl-L-Methionine:3-(All-Trans-Octaprenyl)Benzene-1,2-Diol 2-O-Methyltransferase | 2-Octaprenyl-6-hydroxyphenol + S-Adenosyl-L-methionine ⇌ 2-Octaprenyl-6-methoxyphenol + S-Adenosyl-homocysteine + H+ | cytosol | 2.1.1.222 | roo:G5S37_12930 or rbn:RBXJA2T_16537 or deh:cbdbA631 | -
S-Adenosyl-L-Methionine:3-Polyprenylcatechol 1-O-Methyltransferase; | 3-Polyprenylcatechol + S-Adenosyl-L-methionine ⇌ 2-Polyprenyl-6-methoxyphenol + S-Adenosyl-homocysteine + H+ | cytosol | 2.1.1.-, 2.1.1.222 | roo:G5S37_12930 or rbn:RBXJA2T_16537 or deh:cbdbA631 | -
R08781 | 2-Polyprenyl-3-methyl-5-hydroxy-6-methoxy-1,4-benzoquinone + S-Adenosyl-L-methionine ⇌ S-Adenosyl-homocysteine + Q | cytosol | 2.1.1.114, 2.1.1.64 | roo:G5S37_12930 or rbn:RBXJA2T_16537 or deh:cbdbA631 | -
R08774 | 2-Polyprenyl-6-methoxy-1,4-benzoquinone + S-Adenosyl-L-methionine ⇌ 2-Polyprenyl-3-methyl-6-methoxy-1,4-benzoquinone + S-Adenosyl-homocysteine + H+ | cytosol | 2.1.1.201 | nod:FOH10_00245 or agv:OJF2_52580 or ele:Elen_2836 | -
S-Adenosyl-L-Methione:Demethylmenaquinone Methyltransferase | S-Adenosyl-L-methionine + 2dmmq7 ⇌ S-Adenosyl-homocysteine + H+ + mql7 | cytosol | 2.1.1.163 | nod:FOH10_00245 or agv:OJF2_52580 or ele:Elen_2836 | -
S-adenosyl-L-methione:demethylmenaquinol methyltransferase | Demethylmenaquinol + S-Adenosyl-L-methionine ⇌ S-Adenosyl-homocysteine + H+ + Menaquinol | cytosol | 2.1.1.163 | nod:FOH10_00245 or agv:OJF2_52580 or ele:Elen_2836 | -
Nadh:Menaquinone Oxidoreductase | NADH + H+ + mql7 ⇌ NAD + Menaquinol | cytosol | 1.6.5.2 | bbp:BBPR_1114 or spdr:G6053_23755 or dwd:DSCW_49790 or ele:Elen_0321 | -
R08775 | NADPH + O2 + 2-Polyprenyl-3-methyl-6-methoxy-1,4-benzoquinone ⇌ 2-Polyprenyl-3-methyl-5-hydroxy-6-methoxy-1,4-benzoquinone + H2O + NADP | cytosol | 1.14.13.- | haxi:HAALTHF_26530n | -
rxn03397_c | 2-Octaprenyl-6-methoxy-1,4-benzoquinone + S-Adenosyl-L-methionine → 2-Octaprenyl-3-methyl-6-methoxy-1,4-benzoquinone + S-Adenosyl-homocysteine + H+ | cytosol | 2.1.1.201 | nod:FOH10_00245 or agv:OJF2_52580 or ele:Elen_2836 | -
Menf | Chorismate ⇌ Isochorismate | cytosol | 5.4.4.2, 5.4.99.6 | ele:Elen_2977 | -
Sephchc Synthase | Isochorismate + 2-Oxoglutarate + H+ → 2-Succinyl-5-enolpyruvyl-6-hydroxy-3-cyclohexene-1-carboxylate + CO2 | cytosol | 2.2.1.9 | tpi:TREPR_2540 or ele:Elen_2976 | -
5-Enolpyruvoyl-6-Hydroxy-2-Succinylcyclohex-3-Ene-1-Carboxylate Pyruvate-Lyase [(1R,6R)-6-Hydroxy-2-Succinylcyclohexa-2,4-Diene-1-Carboxylate-Forming] | 2-Succinyl-5-enolpyruvyl-6-hydroxy-3-cyclohexene-1-carboxylate → SHCHC + Pyruvate | cytosol | 4.2.99.20 | ele:Elen_2975 | -
(1R,6R)-6-hydroxy-2-succinylcyclohexa-2,4-diene-1-carboxylate hydrolyase (2-succinylbenzoate-forming) | SHCHC → Succinylbenzoate + H2O | cytosol | 4.2.1.113 | ele:Elen_2971 | -
Naphthoate Synthase | Succinylbenzoyl-CoA + H+ ⇌ H2O + 1,4-Dihydroxy-2-naphthoyl-CoA | cytosol | 4.1.3.36 | ele:Elen_2972 | -
1,4-dihydroxy-2-naphthoyl-CoA hydrolase | 1,4-Dihydroxy-2-naphthoyl-CoA + H2O → CoA + H+ + 1-4-Dihydroxy-2-naphthoate | cytosol | 3.1.2.28 | ele:Elen_0736 | -
rxn04673 | 1-4-Dihydroxy-2-naphthoate + Phytyl diphosphate → Demethylphylloquinone + CO2 + PPi + 2 H+ | cytosol | 2.5.1.- | ele:Elen_1594 | -
rxn04674 | S-Adenosyl-L-methionine + Demethylphylloquinone → Vitamin K1 + S-Adenosyl-homocysteine + H+ | cytosol | 2.1.1.163 | nod:FOH10_00245 or agv:OJF2_52580 or ele:Elen_2836 | -
4-Hydroxybenzoyl-CoA hydrolase | 4-Hydroxybenzoyl-CoA + H2O → 4-Hydroxybenzoate + CoA + H+ | cytosol | 3.1.2.23 | por:APT59_14510 | -

Subsystem: Ubiquinone and other terpenoid-quinone biosynthesis